Phosphatidylglycerol biosynthesis in Cyphomyrmex costatus

Class: Phospholipid metabolism. Proteins placed by automatic annotation (unreviewed entries).

Sub-pathway: phosphatidylglycerol from CDP-diacylglycerol
Step 1 of 2: CDP-diacylglycerol--glycerol-3-phosphate 1-phosphatidyltransferase (EC 2.7.8.5). Genes: ALC62_10795 (A0A195CC49)
  a CDP-1,2-diacyl-sn-glycerol + sn-glycerol 3-phosphate = a 1,2-diacyl-sn-glycero-3-phospho-(1'-sn-glycero-3'-phosphate) + CMP + H(+) [RHEA:12593]
